EMBL GEMs Mycobacterium insubricum DSM 45130: Butanoate metabolism
Organism: Mycobacterium insubricum DSM 45130
3 reactions and 4 genes.
The model file names no subsystems; reactions are grouped by the subsystem or pathway that their identifiers have in BiGG, VMH, KEGG or MetaCyc, so a group may be only a fragment of its pathway.

1. Acetoin dehydrogenase, EC 1.1.1.303
   Nicotinamide adenine dinucleotide + R Acetoin → H+ + Nicotinamide adenine dinucleotide - reduced + Diacetyl  (cytosol)
   Genes: WP_083032044.1

2. Acetoin dehydrogenase
   Nicotinamide adenine dinucleotide phosphate + R Acetoin → H+ + Nicotinamide adenine dinucleotide phosphate - reduced + Diacetyl  (cytosol)
   Genes: WP_083032044.1

3. HCO3 equilibration reaction, EC 4.2.1.1
   CO2 + H2O ⇌ H+ + Bicarbonate  (cytosol)
   Genes: WP_083029591.1 or WP_083032958.1 or WP_083033635.1 (can also be spontaneous)

Genes: WP_083032044.1, WP_083029591.1, WP_083032958.1, WP_083033635.1